# RNA biosynthesis > transcriptional regulation > GRF-GIF transcription factor complex > component GRF

Organism: Chenopodium quinoa
Source: MapMan bin assignment (PLAZA 5.0)

Genes assigned to this bin (18):
- AUR62001481
- AUR62004236
- AUR62006018
- AUR62009885
- AUR62019933
- AUR62024537
- AUR62025191
- AUR62028212
- AUR62028983
- AUR62033547
- AUR62035608
- AUR62043106
- LOC110682462 (growth-regulating factor 2-like)
- LOC110685761 (growth-regulating factor 1-like)
- LOC110686431 (growth-regulating factor 1-like)
- LOC110718234 (growth-regulating factor 5-like)
- LOC110721401 (uncharacterized LOC110721401)
- LOC110732320 (growth-regulating factor 2-like)

Identifier: 15.5.50.1
Parent bin: RNA biosynthesis > transcriptional regulation > GRF-GIF transcription factor complex
